Organism: Chitinophaga cymbidii. Proteins placed by automatic annotation (unreviewed entries).

Sub-pathway: FMN from riboflavin (ATP route)
Step 1 of 1: riboflavin kinase (EC 2.7.1.26); FAD synthase (EC 2.7.7.2). Genes: ribF (CCY01nite_01220, A0A512RDU0)
  riboflavin + ATP = FMN + ADP + H(+) [RHEA:14357]
  FMN + ATP + H(+) = FAD + diphosphate [RHEA:17237]

Pathway: FMN biosynthesis (cofactor biosynthesis) in Chitinophaga cymbidii.
